# DNA damage response > mismatch repair (MMR) > MSH2-x mismatch repair heterodimer components

Organism: Citrus clementina
Source: MapMan bin assignment (PLAZA 5.0)

DNA damage response > mismatch repair (MMR) > MSH2-x mismatch repair heterodimer components > component MSH2 (1):
LOC18048878

DNA damage response > mismatch repair (MMR) > MSH2-x mismatch repair heterodimer components > component MSH3 (1):
LOC18031801

DNA damage response > mismatch repair (MMR) > MSH2-x mismatch repair heterodimer components > component MSH6 (1):
- LOC18047460 (DNA mismatch repair protein MSH6)

DNA damage response > mismatch repair (MMR) > MSH2-x mismatch repair heterodimer components > component MSH7 (1):
- LOC18055846 (DNA mismatch repair protein MSH7)

Identifier: 14.7.1
Parent bin: DNA damage response > mismatch repair (MMR)
Child terms with annotated genes: DNA damage response > mismatch repair (MMR) > MSH2-x mismatch repair heterodimer components > component MSH2 (1); DNA damage response > mismatch repair (MMR) > MSH2-x mismatch repair heterodimer components > component MSH3 (1); DNA damage response > mismatch repair (MMR) > MSH2-x mismatch repair heterodimer components > component MSH6 (1); DNA damage response > mismatch repair (MMR) > MSH2-x mismatch repair heterodimer components > component MSH7 (1)
